ABC transporters - Paenibacillus spongiae
KEGG pathway pspn02010
Organism: Paenibacillus spongiae (Prokaryotes > Bacteria > Bacilli > Paenibacillus)
The steps and any description are KEGG's general ones. This genome's genes are matched to them by orthology.
Class: Environmental Information Processing > Membrane transport

The ATP-binding cassette (ABC) transporters form one of the largest known protein families, and are widespread in bacteria, archaea, and eukaryotes. They couple ATP hydrolysis to active transport of a wide variety of substrates such as ions, sugars, lipids, sterols, peptides, proteins, and drugs. The structure of a prokaryotic ABC transporter usually consists of three components; typically two integral membrane proteins each having six transmembrane segments, two peripheral proteins that bind and hydrolyze ATP, and a periplasmic (or lipoprotein) substrate-binding protein. Many of the genes for the three components form operons as in fact observed in many bacterial and archaeal genomes. On the other hand, in a typical eukaryotic ABC transporter, the membrane spanning protein and the ATP-binding protein are fused, forming a multi-domain protein with the membrane-spanning domain (MSD) and the nucleotide-binding domain (NBD).

Interactions and regulation (reference wiring, genes placed by orthology)
* Sulfate/Thiosulfate is linked to the complex of L1F29_06350 [cysA]/L1F29_08045 [cysA] + cysW/L1F29_06345 [cysW] + cysT (relation type not given).
* Orthophosphate is linked to the complex of pstB + pstA + pstC + L1F29_23985 [pstS]/L1F29_24095 [pstS] (relation type not given).
* Orthophosphoric monoester is linked to the complex of phnC/L1F29_19455 [phnC] + L1F29_27030 [phnE]/L1F29_27035 [phnE] + phnD (relation type not given).
* Alkanesulfonate is linked to the complex of L1F29_26995 [ssuB]/L1F29_27710 [ssuB] + L1F29_27000 [ssuC]/L1F29_27705 [ssuC] + L1F29_26990 [ssuA]/L1F29_27720 [ssuA] (relation type not given).
* L-Aspartate/L-Glutamate/L-Glutamine is linked to the complex of L1F29_13195 [peb1A] + L1F29_13200 [peb1B]/L1F29_13205 [peb1B] + L1F29_13190 [peb1C] (relation type not given).
* Hemine is linked to the complex of L1F29_16490 [hrtA] + L1F29_16485 [hrtB] (relation type not given).
* Spermidine/Putrescine is linked to the complex of L1F29_29885 [potA] + L1F29_29880 [potB] + L1F29_29875 [potC] + L1F29_29870 [potD] (relation type not given).
* Fe3+ is linked to the complex of L1F29_22885 [afuC]/L1F29_32365 [afuC] + L1F29_22890 [afuB]/L1F29_32370 [afuB] + L1F29_22895 [afuA]/L1F29_28790 [afuA]/L1F29_32395 [afuA] (relation type not given).
* Molybdate is linked to the complex of modB + modA (relation type not given).
* Bacitracin is linked to the complex of L1F29_32425 [bceA] + L1F29_32420 [bceB] (relation type not given).
* L-Arginine/L-Lysine/L-Histidine is linked to the complex of L1F29_32580 [artQ] + L1F29_32585 [artR] (relation type not given).
* Maltose/Maltodextrin is linked to ugpC group (ugpC, L1F29_01390 [msmX], L1F29_14395 [msmX], L1F29_17620 [msmX], L1F29_23320 [msmX], L1F29_28545 [msmX], L1F29_28670 [msmX]) (relation type not given).
* Betaine/Choline/L-Proline is linked to the complex of L1F29_07065 [proV] + L1F29_07070 [proW] + L1F29_07075 [proX] (relation type not given).
* Betaine/Choline/L-Proline is linked to the complex of L1F29_32870 [opuA] + L1F29_32865 [opuC] (relation type not given).
* Galactose oligosaccharide/Cyclomaltodextrin/Maltodextrin is linked to the complex of ugpC group + L1F29_24060 [cycB]/L1F29_27525 [cycB]/L1F29_30505 [cycB] (relation type not given).
* Melibiose/Raffinose/Isomaltotriose is linked to the complex of ugpC group + L1F29_01870 [msmG] group (L1F29_01870 [msmG], L1F29_04175 [msmG], L1F29_07035 [msmG], L1F29_08200 [msmG], L1F29_09130 [msmG], L1F29_12955 [msmG], L1F29_32725 [msmG]) + L1F29_01865 [msmF] group (L1F29_01865 [msmF], L1F29_08195 [msmF], L1F29_12950 [msmF], L1F29_32230 [msmF], L1F29_32730 [msmF]) + L1F29_01860 [msmE] group (L1F29_01860 [msmE], L1F29_04185 [msmE], L1F29_07025 [msmE], L1F29_08190 [msmE], L1F29_09140 [msmE], L1F29_12945 [msmE], L1F29_27650 [msmE]) (relation type not given).
* Lactose/L-Arabinose is linked to the complex of L1F29_26510 [lacF] + L1F29_14320 [lacE]/L1F29_23210 [lacE] (relation type not given).
* Mannitol/D-Sorbitol is linked to ugpC group (relation type not given).
* D-Methionine is linked to the complex of L1F29_01000 [metN] + L1F29_01005 [metI] + L1F29_00990 [metQ] (relation type not given).
* Sucrose/Maltose/alpha,alpha-Trehalose is linked to ugpC group (relation type not given).
* Digalacturonate is linked to L1F29_18865 [aguG] (relation type not given).
* Aldotetraouronic acid is linked to the complex of L1F29_00735 [lplC] group (L1F29_00735 [lplC], L1F29_00835 [lplC], L1F29_01715 [lplC], L1F29_02280 [lplC], L1F29_03775 [lplC], L1F29_05320 [lplC], L1F29_05355 [lplC], L1F29_05405 [lplC], L1F29_05940 [lplC], L1F29_07785 [lplC], L1F29_09505 [lplC], L1F29_13545 [lplC], L1F29_15595 [lplC], L1F29_15795 [lplC], L1F29_16685 [lplC], L1F29_16740 [lplC], L1F29_17905 [lplC], L1F29_17980 [lplC], L1F29_18405 [lplC], L1F29_19125 [lplC], L1F29_23775 [lplC], L1F29_23870 [lplC], L1F29_25595 [lplC], L1F29_25740 [lplC], L1F29_25765 [lplC], L1F29_26290 [lplC], L1F29_26440 [lplC], L1F29_26650 [lplC], L1F29_26770 [lplC], L1F29_27495 [lplC], L1F29_28600 [lplC], L1F29_28840 [lplC], L1F29_29110 [lplC], L1F29_29120 [lplC], L1F29_30685 [lplC], L1F29_32695 [lplC], L1F29_33680 [lplC]) + L1F29_00730 [lplB] group (L1F29_00730 [lplB], L1F29_00830 [lplB], L1F29_01710 [lplB], L1F29_02275 [lplB], L1F29_03480 [lplB], L1F29_03770 [lplB], L1F29_04125 [lplB], L1F29_05180 [lplB], L1F29_05315 [lplB], L1F29_05350 [lplB], L1F29_05400 [lplB], L1F29_05935 [lplB], L1F29_09500 [lplB], L1F29_12790 [lplB], L1F29_13540 [lplB], L1F29_15725 [lplB], L1F29_15790 [lplB], L1F29_17900 [lplB], L1F29_17975 [lplB], L1F29_18020 [lplB], L1F29_18410 [lplB], L1F29_19130 [lplB], L1F29_23780 [lplB], L1F29_23865 [lplB], L1F29_25590 [lplB], L1F29_25770 [lplB], L1F29_26445 [lplB], L1F29_26655 [lplB], L1F29_26775 [lplB], L1F29_28605 [lplB], L1F29_28845 [lplB], L1F29_29105 [lplB], L1F29_29125 [lplB], L1F29_30690 [lplB], L1F29_33685 [lplB]) + L1F29_00840 [lplA] group (L1F29_00840 [lplA], L1F29_01720 [lplA], L1F29_02270 [lplA], L1F29_04250 [lplA], L1F29_05310 [lplA], L1F29_05395 [lplA], L1F29_05930 [lplA], L1F29_09355 [lplA], L1F29_09495 [lplA], L1F29_13535 [lplA], L1F29_13680 [lplA], L1F29_13890 [lplA], L1F29_15600 [lplA], L1F29_16950 [lplA], L1F29_17910 [lplA], L1F29_17985 [lplA], L1F29_18400 [lplA], L1F29_19120 [lplA], L1F29_23785 [lplA], L1F29_23810 [lplA], L1F29_23875 [lplA], L1F29_23890 [lplA], L1F29_26295 [lplA], L1F29_26450 [lplA], L1F29_26660 [lplA], L1F29_27490 [lplA], L1F29_28595 [lplA], L1F29_28835 [lplA], L1F29_28910 [lplA], L1F29_29100 [lplA], L1F29_32690 [lplA], L1F29_33690 [lplA]) (relation type not given).
* Oligopeptide is linked to the complex of L1F29_32190 [oppD] + L1F29_32195 [oppC] + L1F29_32200 [oppB] + L1F29_32205 [oppA] (relation type not given).
* Dipeptide/Heme/5-Aminolevulinate is linked to L1F29_21565 [dppF] (relation type not given).
* alpha,alpha-Trehalose/Maltose is linked to L1F29_06420 [thuE]/L1F29_16270 [thuE]/L1F29_29710 [thuE] (relation type not given).
* N-Acetyl-D-glucosamine is linked to the complex of L1F29_00495 [ngcG]/L1F29_30240 [ngcG]/L1F29_32225 [ngcG] + L1F29_00490 [ngcF]/L1F29_30235 [ngcF] + L1F29_00485 [ngcE]/L1F29_30230 [ngcE]/L1F29_32235 [ngcE] (relation type not given).
* Nickel(2+) is linked to the complex of L1F29_17305 [nikE] + L1F29_17300 [nikD] + L1F29_17295 [nikC] + L1F29_17290 [nikB] + nikA (relation type not given).
* Cellobiose is linked to the complex of ugpC group + L1F29_01670 [cebG] + L1F29_01675 [cebF] + L1F29_01680 [cebE]/L1F29_27590 [cebE] (relation type not given).
* Chitobiose is linked to L1F29_04180 [chiF] (relation type not given).
* alpha-1,5-L-Arabinobiose/alpha-1,5-L-Arabinotriose/alpha-1,5-L-Arabinotetraose is linked to the complex of ugpC group + L1F29_26515 [araN] (relation type not given).
* Chitobiose is linked to the complex of L1F29_14705 [dasA] + ugpC group (relation type not given).
* Fe(III)dicitrate is linked to the complex of L1F29_23625 [fecB] + L1F29_23630 [fecC] + L1F29_23635 [fecD] (relation type not given).
* Xylobiose is linked to L1F29_32735 [bxlE] (relation type not given).
* Fe(III)hydroxamate is linked to the complex of L1F29_24070 [fhuD] + L1F29_24065 [fhuB] (relation type not given).
* D-Glucose/D-Mannose is linked to ugpC group (relation type not given).
* Adenosine/Inosine/Uridine is linked to the complex of L1F29_13445 [bmpA]/L1F29_33070 [bmpA] + L1F29_13460 [nupC]/L1F29_33055 [nupC] + L1F29_13450 [nupA]/L1F29_33065 [nupA] + L1F29_13455 [nupB]/L1F29_33060 [nupB] (relation type not given).
* Zinc cation is linked to the complex of L1F29_10800 [znuC] + L1F29_10805 [znuB] + L1F29_10795 [znuA] (relation type not given).
* Zinc cation/Manganese/Fe2+ is linked to the complex of L1F29_28720 [troB] + L1F29_28710 [troD] + L1F29_28715 [troC] + L1F29_28725 [troA] (relation type not given).
* Biotin is linked to L1F29_19305 [bioY] (relation type not given).
* Biotin is linked to the complex of L1F29_19300 [ecfA1] + L1F29_19305 [bioY] (relation type not given).
* sn-Glycerol 3-phosphate is linked to the complex of L1F29_05420 [ugpC]/L1F29_14140 [ugpC] + L1F29_05430 [ugpE]/L1F29_14150 [ugpE] + L1F29_05425 [ugpA]/L1F29_14145 [ugpA] + L1F29_05435 [ugpB] group (L1F29_05435 [ugpB], L1F29_14130 [ugpB], L1F29_18915 [ugpB], L1F29_28895 [ugpB]) (relation type not given).
* Inositol 1-phosphate is linked to the complex of L1F29_28550 [inoG] + L1F29_28555 [inoF] + L1F29_28560 [inoE] (relation type not given).

Genes
* L1F29_06355: sulfate ABC transporter substrate-binding protein [K23163]
* L1F29_08030: sulfate ABC transporter substrate-binding protein [K23163]
* cysT (L1F29_06340): sulfate ABC transporter permease subunit CysT [K02046]
* cysT (L1F29_08035): sulfate ABC transporter permease subunit CysT [K02046]
* L1F29_06345: sulfate ABC transporter permease subunit [K02047]
* cysW (L1F29_08040): sulfate ABC transporter permease subunit CysW [K02047]
* L1F29_06350: ABC transporter ATP-binding protein [K02045; EC 7.3.2.3]
* L1F29_08045: ABC transporter ATP-binding protein [K02045; EC 7.3.2.3]
* L1F29_26990: aliphatic sulfonate ABC transporter substrate-binding protein [K15553]
* L1F29_27720: aliphatic sulfonate ABC transporter substrate-binding protein [K15553]
* L1F29_27000: ABC transporter permease [K15554]
* L1F29_27705: ABC transporter permease [K15554]
* L1F29_26995: ABC transporter ATP-binding protein [K15555; EC 7.6.2.14]
* L1F29_27710: ABC transporter ATP-binding protein [K15555; EC 7.6.2.14]
* modA (L1F29_15165): molybdate ABC transporter substrate-binding protein [K02020]
* modB (L1F29_32740): molybdate ABC transporter permease subunit [K02018]
* L1F29_22895: Fe(3+) ABC transporter substrate-binding protein [K02012]
* L1F29_28790: extracellular solute-binding protein [K02012]
* L1F29_32395: putative 2-aminoethylphosphonate ABC transporter substrate-binding protein [K02012]
* L1F29_22890: iron ABC transporter permease [K02011]
* L1F29_32370: putative 2-aminoethylphosphonate ABC transporter permease subunit [K02011]
* L1F29_22885: ABC transporter ATP-binding protein [K02010; EC 7.2.2.7]
* L1F29_32365: ATP-binding cassette domain-containing protein [K02010; EC 7.2.2.7]
* L1F29_29870: ABC transporter substrate-binding protein [K11069]
* L1F29_29875: ABC transporter permease [K11070]
* L1F29_29880: ABC transporter permease [K11071]
* L1F29_29885: ABC transporter ATP-binding protein [K11072; EC 7.6.2.11]
* L1F29_07075: glycine betaine ABC transporter substrate-binding protein [K02002]
* L1F29_07070: proline/glycine betaine ABC transporter permease [K02001]
* L1F29_07065: glycine betaine/L-proline ABC transporter ATP-binding protein [K02000; EC 7.6.2.9]
* L1F29_32865: ABC transporter permease subunit [K05845]
* L1F29_32870: betaine/proline/choline family ABC transporter ATP-binding protein [K05847; EC 7.6.2.9]
* L1F29_01390: ABC transporter ATP-binding protein [K10112; EC 7.5.2.-]
* ugpC (L1F29_06375): sn-glycerol-3-phosphate ABC transporter ATP-binding protein UgpC [K10112; EC 7.5.2.-]
* L1F29_14395: ABC transporter ATP-binding protein [K10112; EC 7.5.2.-]
* L1F29_17620: ABC transporter ATP-binding protein [K10112; EC 7.5.2.-]
* ugpC (L1F29_18815): sn-glycerol-3-phosphate ABC transporter ATP-binding protein UgpC [K10112; EC 7.5.2.-]
* L1F29_23320: ABC transporter ATP-binding protein [K10112; EC 7.5.2.-]
* ugpC (L1F29_25685): sn-glycerol-3-phosphate ABC transporter ATP-binding protein UgpC [K10112; EC 7.5.2.-]
* L1F29_28545: ABC transporter ATP-binding protein [K10112; EC 7.5.2.-]
* L1F29_28670: ABC transporter ATP-binding protein [K10112; EC 7.5.2.-]
* ugpC (L1F29_29625): sn-glycerol-3-phosphate ABC transporter ATP-binding protein UgpC [K10112; EC 7.5.2.-]
* ugpC (L1F29_33305): sn-glycerol-3-phosphate ABC transporter ATP-binding protein UgpC [K10112; EC 7.5.2.-]
* L1F29_24060: extracellular solute-binding protein [K15770]
* L1F29_27525: ABC transporter substrate-binding protein [K15770]
* L1F29_30505: extracellular solute-binding protein [K15770]
* L1F29_01860: extracellular solute-binding protein [K10117]
* L1F29_04185: ABC transporter substrate-binding protein [K10117]
* L1F29_07025: extracellular solute-binding protein [K10117]
* L1F29_08190: extracellular solute-binding protein [K10117]
* L1F29_09140: extracellular solute-binding protein [K10117]
* L1F29_12945: sugar ABC transporter substrate-binding protein [K10117]
* L1F29_27650: ABC transporter substrate-binding protein [K10117]
* L1F29_01865: sugar ABC transporter permease [K10118]
* L1F29_08195: sugar ABC transporter permease [K10118]
* L1F29_12950: sugar ABC transporter permease [K10118]
* L1F29_32230: sugar ABC transporter permease [K10118]
* L1F29_32730: sugar ABC transporter permease [K10118]
* L1F29_01870: carbohydrate ABC transporter permease [K10119]
* L1F29_04175: carbohydrate ABC transporter permease [K10119]
* L1F29_07035: carbohydrate ABC transporter permease [K10119]
* L1F29_08200: carbohydrate ABC transporter permease [K10119]
* L1F29_09130: carbohydrate ABC transporter permease [K10119]
* L1F29_12955: carbohydrate ABC transporter permease [K10119]
* L1F29_32725: carbohydrate ABC transporter permease [K10119]
* L1F29_14320: extracellular solute-binding protein [K10188]
* L1F29_23210: extracellular solute-binding protein [K10188]
* L1F29_26510: sugar ABC transporter permease [K10189]
* L1F29_18865: carbohydrate ABC transporter permease [K17243]
* L1F29_00840: ABC transporter substrate-binding protein [K17318]
* L1F29_01720: ABC transporter substrate-binding protein [K17318]
* L1F29_02270: extracellular solute-binding protein [K17318]
* L1F29_04250: extracellular solute-binding protein [K17318]
* L1F29_05310: extracellular solute-binding protein [K17318]
* L1F29_05395: extracellular solute-binding protein [K17318]
* L1F29_05930: ABC transporter substrate-binding protein [K17318]
* L1F29_09355: extracellular solute-binding protein [K17318]
* L1F29_09495: extracellular solute-binding protein [K17318]
* L1F29_13535: hypothetical protein [K17318]
* L1F29_13680: extracellular solute-binding protein [K17318]
* L1F29_13890: extracellular solute-binding protein [K17318]
* L1F29_15600: extracellular solute-binding protein [K17318]
* L1F29_16950: extracellular solute-binding protein [K17318]
* L1F29_17910: extracellular solute-binding protein [K17318]
* L1F29_17985: extracellular solute-binding protein [K17318]
* L1F29_18400: extracellular solute-binding protein [K17318]
* L1F29_19120: extracellular solute-binding protein [K17318]
* L1F29_23785: extracellular solute-binding protein [K17318]
* L1F29_23810: ABC transporter substrate-binding protein [K17318]
* L1F29_23875: ABC transporter substrate-binding protein [K17318]
* L1F29_23890: ABC transporter substrate-binding protein [K17318]
* L1F29_26295: extracellular solute-binding protein [K17318]
* L1F29_26450: extracellular solute-binding protein [K17318]
* L1F29_26660: extracellular solute-binding protein [K17318]
* L1F29_27490: extracellular solute-binding protein [K17318]
* L1F29_28595: extracellular solute-binding protein [K17318]
* L1F29_28835: ABC transporter substrate-binding protein [K17318]
* L1F29_28910: extracellular solute-binding protein [K17318]
* L1F29_29100: extracellular solute-binding protein [K17318]
* L1F29_32690: extracellular solute-binding protein [K17318]
* L1F29_33690: extracellular solute-binding protein [K17318]
* L1F29_00730: ABC transporter permease subunit [K17319]
* L1F29_00830: ABC transporter permease subunit [K17319]
* L1F29_01710: ABC transporter permease subunit [K17319]
* L1F29_02275: ABC transporter permease subunit [K17319]
* L1F29_03480: ABC transporter permease subunit [K17319]
* L1F29_03770: ABC transporter permease subunit [K17319]
* L1F29_04125: ABC transporter permease subunit [K17319]
* L1F29_05180: ABC transporter permease subunit [K17319]
* L1F29_05315: ABC transporter permease subunit [K17319]
* L1F29_05350: ABC transporter permease subunit [K17319]
* L1F29_05400: ABC transporter permease subunit [K17319]
* L1F29_05935: ABC transporter permease subunit [K17319]
* L1F29_09500: ABC transporter permease subunit [K17319]
* L1F29_12790: ABC transporter permease subunit [K17319]
* L1F29_13540: ABC transporter permease subunit [K17319]
* L1F29_15725: ABC transporter permease subunit [K17319]
* L1F29_15790: ABC transporter permease subunit [K17319]
* L1F29_17900: ABC transporter permease subunit [K17319]
* L1F29_17975: ABC transporter permease subunit [K17319]
* L1F29_18020: ABC transporter permease subunit [K17319]
* L1F29_18410: ABC transporter permease subunit [K17319]
* L1F29_19130: ABC transporter permease subunit [K17319]
* L1F29_23780: ABC transporter permease subunit [K17319]
* L1F29_23865: ABC transporter permease subunit [K17319]
* L1F29_25590: ABC transporter permease subunit [K17319]
* L1F29_25770: ABC transporter permease subunit [K17319]
* L1F29_26445: ABC transporter permease subunit [K17319]
* L1F29_26655: ABC transporter permease subunit [K17319]
* L1F29_26775: ABC transporter permease subunit [K17319]
* L1F29_28605: ABC transporter permease subunit [K17319]
* L1F29_28845: ABC transporter permease subunit [K17319]
* L1F29_29105: ABC transporter permease subunit [K17319]
* L1F29_29125: ABC transporter permease subunit [K17319]
* L1F29_30690: ABC transporter permease subunit [K17319]
* L1F29_33685: ABC transporter permease subunit [K17319]
* L1F29_00735: carbohydrate ABC transporter permease [K17320]
* L1F29_00835: carbohydrate ABC transporter permease [K17320]
* L1F29_01715: carbohydrate ABC transporter permease [K17320]
* L1F29_02280: carbohydrate ABC transporter permease [K17320]
* L1F29_03775: carbohydrate ABC transporter permease [K17320]
* L1F29_05320: carbohydrate ABC transporter permease [K17320]
* L1F29_05355: carbohydrate ABC transporter permease [K17320]
* L1F29_05405: carbohydrate ABC transporter permease [K17320]
* L1F29_05940: carbohydrate ABC transporter permease [K17320]
* L1F29_07785: carbohydrate ABC transporter permease [K17320]
* L1F29_09505: carbohydrate ABC transporter permease [K17320]
* L1F29_13545: carbohydrate ABC transporter permease [K17320]
* L1F29_15595: carbohydrate ABC transporter permease [K17320]
* L1F29_15795: carbohydrate ABC transporter permease [K17320]
* L1F29_16685: carbohydrate ABC transporter permease [K17320]
* L1F29_16740: carbohydrate ABC transporter permease [K17320]
* L1F29_17905: carbohydrate ABC transporter permease [K17320]
* L1F29_17980: carbohydrate ABC transporter permease [K17320]
* L1F29_18405: carbohydrate ABC transporter permease [K17320]
* L1F29_19125: carbohydrate ABC transporter permease [K17320]
* L1F29_23775: carbohydrate ABC transporter permease [K17320]
* L1F29_23870: carbohydrate ABC transporter permease [K17320]
* L1F29_25595: carbohydrate ABC transporter permease [K17320]
* L1F29_25740: carbohydrate ABC transporter permease [K17320]
* L1F29_25765: carbohydrate ABC transporter permease [K17320]
* L1F29_26290: carbohydrate ABC transporter permease [K17320]
* L1F29_26440: carbohydrate ABC transporter permease [K17320]
* L1F29_26650: carbohydrate ABC transporter permease [K17320]
* L1F29_26770: carbohydrate ABC transporter permease [K17320]
* L1F29_27495: carbohydrate ABC transporter permease [K17320]
* L1F29_28600: carbohydrate ABC transporter permease [K17320]
* L1F29_28840: carbohydrate ABC transporter permease [K17320]
* L1F29_29110: carbohydrate ABC transporter permease [K17320]
* L1F29_29120: carbohydrate ABC transporter permease [K17320]
* L1F29_30685: carbohydrate ABC transporter permease [K17320]
* L1F29_32695: carbohydrate ABC transporter permease [K17320]
* L1F29_33680: carbohydrate ABC transporter permease [K17320]
* L1F29_06420: extracellular solute-binding protein [K10236]
* L1F29_16270: extracellular solute-binding protein [K10236]
* L1F29_29710: extracellular solute-binding protein [K10236]
* L1F29_00485: ABC transporter substrate-binding protein [K10200]
* L1F29_30230: ABC transporter substrate-binding protein [K10200]
* L1F29_32235: extracellular solute-binding protein [K10200]
* L1F29_00490: sugar ABC transporter permease [K10201]
* L1F29_30235: sugar ABC transporter permease [K10201]
* L1F29_00495: carbohydrate ABC transporter permease [K10202]
* L1F29_30240: carbohydrate ABC transporter permease [K10202]
* L1F29_32225: carbohydrate ABC transporter permease [K10202]
* L1F29_01680: ABC transporter substrate-binding protein [K10240]
* L1F29_27590: extracellular solute-binding protein [K10240]
* L1F29_01675: sugar ABC transporter permease [K10241]
* L1F29_01670: carbohydrate ABC transporter permease [K10242]
* L1F29_14705: extracellular solute-binding protein [K17329]
* L1F29_04180: sugar ABC transporter permease [K17245]
* L1F29_26515: sugar ABC transporter substrate-binding protein [K17234]
* L1F29_32735: extracellular solute-binding protein [K17326]
* L1F29_13445: BMP family protein [K07335]
* L1F29_33070: BMP family ABC transporter substrate-binding protein [K07335]
* L1F29_13455: ABC transporter permease [K23535]
* L1F29_33060: ABC transporter permease [K23535]
* L1F29_13460: ABC transporter permease [K23536]
* L1F29_33055: ABC transporter permease [K23536]
* L1F29_13450: ABC transporter ATP-binding protein [K23537]
* L1F29_33065: ABC transporter ATP-binding protein [K23537]
* L1F29_28560: hypothetical protein [K17237]
* L1F29_28555: sugar ABC transporter permease [K17238]
* L1F29_28550: carbohydrate ABC transporter permease [K17239]
* L1F29_05435: ABC transporter substrate-binding protein [K05813]
* L1F29_14130: ABC transporter substrate-binding protein [K05813]
* L1F29_18915: extracellular solute-binding protein [K05813]
* L1F29_28895: extracellular solute-binding protein [K05813]
* L1F29_05425: sugar ABC transporter permease [K05814]
* L1F29_14145: sugar ABC transporter permease [K05814]
* L1F29_05430: carbohydrate ABC transporter permease [K05815]
* L1F29_14150: carbohydrate ABC transporter permease [K05815]
* L1F29_05420: ABC transporter ATP-binding protein [K05816; EC 7.6.2.10]
* L1F29_14140: ABC transporter ATP-binding protein [K05816; EC 7.6.2.10]
* L1F29_23985: phosphate ABC transporter substrate-binding protein PstS family protein [K02040]
* L1F29_24095: phosphate ABC transporter substrate-binding protein [K02040]
* pstC (L1F29_23980): phosphate ABC transporter permease subunit PstC [K02037]
* pstC (L1F29_24090): phosphate ABC transporter permease subunit PstC [K02037]
* pstA (L1F29_23975): phosphate ABC transporter permease PstA [K02038]
* pstA (L1F29_24085): phosphate ABC transporter permease PstA [K02038]
* pstB (L1F29_23970): phosphate ABC transporter ATP-binding protein PstB [K02036; EC 7.3.2.1]
* pstB (L1F29_24000): phosphate ABC transporter ATP-binding protein PstB [K02036; EC 7.3.2.1]
* phnD (L1F29_27050): phosphate/phosphite/phosphonate ABC transporter substrate-binding protein [K02044]
* L1F29_27030: ABC transporter permease subunit [K02042]
* L1F29_27035: ABC transporter permease subunit [K02042]
* L1F29_19455: ATP-binding cassette domain-containing protein [K02041; EC 7.3.2.2]
* phnC (L1F29_27040): phosphonate ABC transporter ATP-binding protein [K02041; EC 7.3.2.2]
* L1F29_13195: transporter substrate-binding domain-containing protein [K10039]
* L1F29_13200: amino acid ABC transporter permease [K10040]
* L1F29_13205: amino acid ABC transporter permease [K10040]
* L1F29_13190: amino acid ABC transporter ATP-binding protein [K10041; EC 7.4.2.1]
* L1F29_32580: ABC transporter substrate-binding protein/permease [K17077]
* L1F29_32585: amino acid ABC transporter ATP-binding protein [K23060; EC 7.4.2.1]
* L1F29_00990: MetQ/NlpA family ABC transporter substrate-binding protein [K02073]
* L1F29_01005: ABC transporter permease [K02072]
* L1F29_01000: methionine ABC transporter ATP-binding protein [K02071]
* L1F29_32205: peptide ABC transporter substrate-binding protein [K15580]
* L1F29_32200: ABC transporter permease [K15581]
* L1F29_32195: ABC transporter permease [K15582]
* L1F29_32190: ABC transporter ATP-binding protein [K15583]
* L1F29_21565: dipeptide/oligopeptide/nickel ABC transporter ATP-binding protein [K12372]
* nikA (L1F29_17285): nickel ABC transporter substrate-binding protein [K15584]
* L1F29_17290: ABC transporter permease [K15585]
* L1F29_17295: ABC transporter permease subunit [K15586]
* L1F29_17300: ABC transporter ATP-binding protein [K15587; EC 7.2.2.11]
* L1F29_17305: ABC transporter ATP-binding protein [K10824; EC 7.2.2.11]
* L1F29_23625: ABC transporter substrate-binding protein [K23181]
* L1F29_23635: iron chelate uptake ABC transporter family permease subunit [K23182]
* L1F29_23630: iron ABC transporter permease [K23183]
* L1F29_24070: iron-siderophore ABC transporter substrate-binding protein [K23227]
* L1F29_24065: iron ABC transporter permease [K23228]
* L1F29_10795: metal ABC transporter substrate-binding protein [K09815]
* L1F29_10805: metal ABC transporter permease [K09816]
* L1F29_10800: metal ABC transporter ATP-binding protein [K09817; EC 7.2.2.20]
* L1F29_28725: zinc ABC transporter substrate-binding protein [K11707]
* L1F29_28715: metal ABC transporter permease [K11708]
* L1F29_28710: metal ABC transporter permease [K11709]
* L1F29_28720: metal ABC transporter ATP-binding protein [K11710; EC 7.2.2.5]
* L1F29_19305: biotin transporter BioY [K03523]
* L1F29_19300: ATP-binding cassette domain-containing protein [K16786; EC 7.-.-.-]
* L1F29_16485: ABC transporter permease [K09813]
* L1F29_16490: ABC transporter ATP-binding protein [K09814; EC 7.6.2.-]
* L1F29_32420: FtsX-like permease family protein [K11632]
* L1F29_32425: ABC transporter ATP-binding protein [K11631]
* L1F29_32085: ABC transporter permease [K20461]
* L1F29_32090: ABC transporter permease [K20461]
* L1F29_32095: ABC transporter ATP-binding protein [K20459]
* ftsX (L1F29_31545): permease-like cell division protein FtsX [K09811]
* ftsE (L1F29_31550): cell division ATP-binding protein FtsE [K09812]
* L1F29_07475: ABC transporter permease [K16918]
* L1F29_07480: ABC transporter ATP-binding protein [K16920]
* L1F29_20325: ABC transporter ATP-binding protein/permease [K18889]
* L1F29_24170: ABC transporter ATP-binding protein/permease [K18889]
* L1F29_30085: ATP-binding cassette domain-containing protein [K18889]
* L1F29_20320: ABC transporter ATP-binding protein/permease [K18890]
* L1F29_24165: ABC transporter ATP-binding protein/permease [K18890]
* L1F29_30080: ABC transporter ATP-binding protein/permease [K18890]
* L1F29_15565: ABC transporter ATP-binding protein/permease [K18104; EC 7.6.2.2]
* L1F29_14225: ABC transporter ATP-binding protein/permease [K18887]
* L1F29_22665: ABC transporter ATP-binding protein/permease [K18887]
* L1F29_23755: ABC transporter ATP-binding protein/permease [K18887]
* L1F29_32260: ABC transporter ATP-binding protein/permease [K18887]
* L1F29_14230: ABC transporter ATP-binding protein/permease [K18888]
* L1F29_22660: ABC transporter ATP-binding protein/permease [K18888]
* L1F29_23750: ABC transporter ATP-binding protein/permease [K18888]
* L1F29_32265: ABC transporter ATP-binding protein/permease [K18888]
* cydD (L1F29_02050): thiol reductant ABC exporter subunit CydD [K16014]
* abc-f (L1F29_13415): ABC-F type ribosomal protection protein [K18231]
* abc-f (L1F29_17405): ABC-F type ribosomal protection protein [K19350]
